Organism: Nelumbo nucifera

Inferred computationally, by protein orthology, from the curated rice pathway; names of forms and residue numbers follow that pathway's proteins.

Steps:

Step 1: ribose-phosphate diphosphokinase
Inputs: ATP + R5P
Outputs: AMP + PRPP
Location: cytosol
Enzyme or catalyst: ribose phosphate diphosphokinase, ribose phosphate diphosphokinase activity (EC 2.7.6.1)
Where:
  R5P = D-ribofuranose 5-phosphate(2-)
  PRPP = 5-O-phosphonato-alpha-D-ribofuranosyl diphosphate(5-)
  ribose phosphate diphosphokinase = any of Homologues of phosphoribosyl transferase (LOC_OS01G52530.1), Homologues of phosphoribosyl transferase (LOC_OS06G41360.1)
  Homologues of phosphoribosyl transferase (LOC_OS01G52530.1) = any of NNU_26617-RA, NNU_08551-RA, NNU_02288-RA
  Homologues of phosphoribosyl transferase (LOC_OS06G41360.1) = any of NNU_00398-RA, NNU_24160-RA

Members (5): NNU_00398-RA, NNU_02288-RA, NNU_08551-RA, NNU_24160-RA, NNU_26617-RA

Pathway: PRPP biosynthesis I
Plant Reactome R-NNU-1119278

Parent pathway: Nucleotide metabolism